2572089.3 (emmamglass/PATHGENN), a genome-scale metabolic model of TM7 phylum sp. oral taxon 952: subsystems with one or two reactions
The model file names no subsystems; reactions are grouped by the subsystem or pathway that their identifiers have in BiGG, VMH, KEGG or MetaCyc, so a group may be only a fragment of its pathway.
Identifiers like sox:TM7x_03340 are KEGG genes, often of other species, which seem to stand in for this genome's matching genes.

D-Glutamine and D-glutamate metabolism
1. UDP-N-acetylmuramate:L-alanine ligase (ADP-forming), EC 6.3.2.8
   ATP + L-Alanine + UDP-MurNAc => ADP + Phosphate + H+ + UDP-N-acetylmuramoyl-L-alanine  (cytosol)
   Genes: sox:TM7x_03340
2. UDP-N-acetylmuramoyl-L-alanine:D-glutamate ligase(ADP-forming), EC 6.3.2.9
   UDP-N-acetylmuramoyl-L-alanine + ATP + D-Glutamate => UDP-N-acetylmuramoyl-L-alanyl-D-glutamate + ADP + Phosphate + H+  (cytosol)
   Genes: dml:Dmul_27780 or sox:TM7x_01020

Aminoacyl-tRNA biosynthesis
1. Glu-Trna(Gln):L-Glutamine Amido-Ligase(Adp-Forming), EC 6.3.5.7
   L-Glutamine + Glu-tRNA(Gln) + H2O + ATP <=> L-Glutamate + Gln-tRNA(Gln) + ADP + Phosphate + H+  (cytosol)
   Genes: sox:TM7x_02385 or sox:TM7x_02370 or sox:TM7x_02380
2. Asp-tRNA(Asn):L-glutamine amido-ligase (ADP-forming), EC 6.3.5.6
   Asn-tRNA(Asn) + ADP + Phosphate + L-Glutamate + 2 H+ <=> Asp-tRNA(Asn) + H2O + ATP + L-Glutamine  (cytosol)
   Genes: sox:TM7x_02385 or sox:TM7x_02370 or sox:TM7x_02380

Glycine, serine and threonine metabolism
1. dihydrolipoylprotein:NAD+ oxidoreductase, EC 1.8.1.4
   Dihydrolipolprotein + NAD <=> Lipoylprotein + NADH + H+  (cytosol)
   Genes: toc:Toce_1429
2. 5,10-Methylenetetrahydrofolate:glycine hydroxymethyltransferase, EC 2.1.2.1
   L-Serine + Tetrahydrofolate <=> H2O + Glycine + 5-10-Methylenetetrahydrofolate  (cytosol)
   Genes: sox:TM7x_02970

pyruvate fermentation to acetate and lactate I
1. Pyruvate Dehydrogenase, EC 1.2.1.-, 1.2.1.M10, 1.2.4.1
   CoA + Pyruvate + NAD <=> CO2 + Acetyl-CoA + NADH  (cytosol)
   Genes: toc:Toce_1429

superpathway of cytosolic glycolysis (plants), pyruvate dehydrogenase and TCA cycle
1. 2-Oxoglutarate dehydrogenase complex, EC 1.2.1.M9, 1.2.4.2, 1.8.1.4
   2-Oxoglutarate + NAD + CoA <=> Succinyl-CoA + NADH + CO2  (cytosol)
   Genes: toc:Toce_1429

Phenylpropanoid biosynthesis
1. Beta-D-Glucosyl-2-Coumarinate Glucohydrolase, EC 3.2.1.21
   beta-D-Glucosyl-2-coumarinate + H2O <=> beta-D-Glucose + 2-Coumarinate  (cytosol)
   Genes: salh:HMF8227_00894

Folate biosynthesis
1. Aminodeoxychorismate Synthase, EC 2.6.1.85
   Chorismate + L-Glutamine <=> ADC + L-Glutamate  (cytosol)
   Genes: roa:Pd630_LPD03332
2. 2-Amino-4-Hydroxy-6-(Erythro-1,2,3-Trihydroxypropyl) Dihydropteridine Triphosphate Phosphohydrolase (Alkaline Optimum), EC 3.1.3.1
   7,8-Dihydroneopterin 3'-triphosphate + 3 H2O => Dihydroneopterin + 3 Phosphate + 2 H+  (cytosol)
   Genes: llm:llmg_1854

Sulfur metabolism
1. 3'-Phospho-5'-Adenylyl Sulfate 3'-Phosphohydrolase, EC 3.1.3.7
   3-phosphoadenylylsulfate + H2O => APS + Phosphate  (cytosol)
   Genes: sbag:UW38_C0001G0122 or prf:PeribacterA2_0564
2. Amp,Sulfite:Glutathione-Disulfide Oxidoreductase (Adenosine-5'-Phosphosulfate-Forming), EC 1.8.4.9
   AMP + H+ + Sulfite + Oxidized glutathione => 2 GSH + APS  (cytosol)

Riboflavin metabolism
1. ATP:riboflavin 5'-phosphotransferase, EC 2.7.1.26
   Riboflavin + ATP <=> FMN + ADP  (cytosol)
   Genes: sbr:SY1_23010
2. ATP:FMN adenylyltransferase, EC 2.7.7.2
   ATP + FMN => FAD + PPi  (cytosol)
   Genes: sbr:SY1_23010

Nitrogen metabolism
1. ATP:carbamate phosphotransferase, EC 2.7.2.2
   Carbamate + ATP <=> Carbamoylphosphate + ADP  (cytosol)
   Genes: sox:TM7x_03425 or haxi:HAALTHF_04080n
2. reduced ferredoxin:dinitrogen oxidoreductase (ATP-hydrolysing), EC 1.18.6.1
   N2 + 8 Reducedferredoxin + 16 H2O + 16 ATP <=> 8 Oxidizedferredoxin + H2 + 16 ADP + 16 Phosphate + 2 NH3 + 6 H+  (cytosol)
   Genes: geo:Geob_2455

Biosynthesis of ansamycins
1. 1-deoxy-1-imino-D-erythrose 4-phosphate synthase, EC 2.2.1.1
   ribose-5-phosphate + Aminofructose 6-phosphate <=> Iminoerythrose 4-phosphate + Sedoheptulose7-phosphate  (cytosol)
   Genes: sox:TM7x_02430 or sox:TM7x_02435

Fatty Acid Degradation
1. Probable Enoyl-Coa Hydratase/Isomerase, EC 4.2.1.-, 4.2.1.17, 4.2.1.55
   Crotonyl-CoA + H2O <=> (S)-3-Hydroxybutyryl-CoA  (cytosol)
   Genes: dex:HWD60_13890

beta-Alanine metabolism
1. 3-Hydroxypropionyl-CoA hydro-lyase, EC 4.2.1.116, 4.2.1.17
   3-Hydroxypropanoyl-CoA <=> Acrylyl-CoA + H2O  (cytosol)
   Genes: dex:HWD60_13890

unsaturated, even numbered fatty acid beta-oxidation
1. Atech2, EC 4.2.1.119, 4.2.1.17, 4.2.1.55
   3-Hydroxybutanoyl-CoA <=> H2O + Crotonyl-CoA  (cytosol)
   Genes: dex:HWD60_13890

Lysine biosynthesis
1. Udp-N-Acetylmuramoyl-L-Alanyl-D-Glutamate:(L)-Meso-2,6-Diaminoheptanedioate Gamma-Ligase (Adp-Forming), EC 6.3.2.13
   meso-2,6-Diaminopimelate + ATP + UDP-N-acetylmuramoyl-L-alanyl-D-glutamate => UDP-N-acetylmuramoyl-L-alanyl-D-gamma-glutamyl-meso-2-6-diaminopimelate + ADP + Phosphate + H+  (cytosol)
   Genes: sox:TM7x_00170
2. UDP-N-acetylmuramoyl-L-alanyl-D-glutamyl-meso-2,6-diaminopimeloyl-D-alanyl-D-alanine synthetase, EC 6.3.2.10, 6.3.2.15
   Ala-Ala + UDP-N-acetylmuramoyl-L-alanyl-D-gamma-glutamyl-meso-2-6-diaminopimelate + ATP <=> UDP-N-acetylmuramoyl-L-alanyl-D-glutamyl-6-carboxy-L-lysyl-D-alanyl- D-alanine + ADP + Phosphate + H+  (cytosol)
   Genes: net:Neut_0908 or sox:TM7x_00175 or sox:TM7x_02645

molybdenum cofactor biosynthesis
1. Adenylyl-Molybdopterin:Molybdate Molybdate Transferase (Amp-Forming), EC 2.10.1.1
   Molybdate + 5'-O-{[({[(5aR,8R,9aR)-2-amino-4-oxo-6-sulfanyl-7-sulfido-3,5,5a,8,9a,10-hexahydro-4H-pyrano[3,2-g]pteridin-8-yl]methoxy}phosphinato)oxy]phosphinato}adenosine + H+ <=> Mo-molybdopterin + H2O + AMP  (cytosol)
   Genes: aai:AARI_04680 or iva:Isova_2221

Propanoate metabolism
1. 2-Hydroxybutyrate:NAD+ oxidoreductase, EC 1.1.1.27
   2-Hydroxybutyrate + NAD <=> 2-Oxobutyrate + NADH + H+  (cytosol)
   Genes: sox:TM7x_01995

Pyruvate metabolism
1. 'malic' enzyme, EC 1.1.1.38, 1.1.1.39
   L-Malate + NAD <=> NADH + CO2 + Pyruvate  (cytosol)
   Genes: sox:TM7x_02325
2. NTP:pyruvate O2-phosphotransferase, EC 2.7.1.40
   NTP + Pyruvate <=> NDP + Phosphoenolpyruvate + H+  (cytosol)
   Genes: sox:TM7x_02900

Styrene degradation
1. Acrylamidase, EC 3.5.1.4
   Acrylamide + H2O => Acrylate + NH3  (cytosol)
   Genes: lagg:B0E33_10030 or vei:Veis_0353

Tryptophan metabolism
1. Indole Acetamide Hydrolase, EC 3.5.1.4
   Indole-3-acetamide + H2O => Indoleacetate + NH3  (cytosol)
   Genes: lagg:B0E33_10030 or vei:Veis_0353

N-Glycan biosynthesis
1. GDPmannose:dolichyl-phosphate O-beta-D-mannosyltransferase, EC 2.4.1.83
   GDP-mannose + Dolichyl phosphate + H+ <=> Dolichyl phosphate D-mannose + GDP  (cytosol)
   Genes: mag:amb1082 or mba:Mbar_A1132 or fac:FACI_IFERC01G0307

Galactose metabolism
1. 4-epimerase, EC 5.1.3.2
   UDP-glucose <=> UDP-galactose  (cytosol)
   Genes: sox:TM7x_03495 or cai:Caci_0994
2. Sucrose Alpha-Glucohydrolase, EC 3.2.1.10, 3.2.1.20, 3.2.1.26
   Sucrose + H2O <=> D-Fructose + ALPHA-D-GLUCOSE  (cytosol)
   Genes: sox:TM7x_02230

Pentose and glucuronate interconversions
1. GALU, EC 2.7.7.9
   UTP + Glucose-1-phosphate <=> PPi + UDP-glucose  (cytosol)
   Genes: sox:TM7x_00835 or sox:TM7x_02365

Chloroalkane and chloroalkene degradation
1. Reduced Ferredoxin:Acetylene Oxidoreductase (Atp-Hydrolysing), EC 1.18.6.1
   Ethyne + H2O + ATP + H+ + Reducedferredoxin <=> Ethylene + ADP + Phosphate + Oxidizedferredoxin  (cytosol)
   Genes: geo:Geob_2455

Vitamin B6 metabolism
1. NAD-dependent threonine 4-phosphate dehydrogenase, EC 1.1.1.262
   4-(Phosphonooxy)-threonine + NAD <=> 2-Amino-3-oxo-4-phosphonooxybutyrate + NADH + H+  (cytosol)
   Genes: rhj:HZY79_12550
2. rxn05116
   H+ + 2-Amino-3-oxo-4-phosphonooxybutyrate => 3-Amino-2-oxopropyl phosphate + CO2  (cytosol)
   Genes: rhj:HZY79_12550

Synthesis and degradation of ketone bodies
1. 3-Hydroxybutanoate:Nad+ Oxidoreductase, Glyoxysome, EC 1.1.1.30
   (R)-3-Hydroxybutanoate + NAD <=> Acetoacetate + NADH + H+  (cytosol)
   Genes: put:PT7_3491

superpathway of phospholipid biosynthesis I (bacteria)
1. 1-Acylglycerolphosphate Acyltransferase, EC 2.3.1.51
   strcoa + 1-octadecanoyl-sn-glycerol 3-phosphate => (2R)-2,3-bis(octadecanoyloxy)propyl phosphate + CoA  (cytosol)
2. Cytidine Diphosphoglyceride Pyrophosphorylase, EC 2.7.7.41
   CTP + (2R)-2,3-bis(octadecanoyloxy)propyl phosphate => PPi + CDP-1,2-dioctadecanoylglycerol  (cytosol)

Toluene degradation
1. 4-Hydroxybenzaldehyde:NADP+ oxidoreductase, EC 1.2.1.7
   p-Hydroxybenzaldehyde + H2O + NADP => 4-Hydroxybenzoate + NADPH + 2 H+  (cytosol)

anaerobic aromatic compound degradation (Thauera aromatica)
1. phenol kinase
   Phenol + Phosphate => Phenylphosphate + H2O  (cytosol)

Tyrosine metabolism
1. L-Tyrosine Phenol-Lyase (Deaminating; Pyruvate-Forming), EC 4.1.99.2
   H2O + L-Tyrosine => Phenol + NH3 + Pyruvate  (cytosol)

iron reduction and absorption
1. RXN-9458.ce
   2 Fe2+ [extracellular] => 2 Fe2+ [cytosol]

heptadecane biosynthesis
1. Stearate-[Acyl-Carrier-Protein] Ligase, EC 6.2.1.20
   ACP + ATP + ocdca => Octadecanoyl-ACP + PPi + AMP + 2 H+  (cytosol)

fatty acid beta-oxidation II (peroxisome)
1. acyl-CoA oxidase (hexadecanoyl-CoA), peroxisomal, EC 1.3.3.6
   O2 + Palmitoyl-CoA => H2O2 + (2E)-Hexadecenoyl-CoA  (cytosol)

NAD salvage pathway II (PNC IV cycle)
1. Nicotinamide-Nucleotide Amidase, EC 3.5.1.42
   H2O + Nicotinamide ribonucleotide => NH3 + Nicotinate ribonucleotide  (cytosol)

formaldehyde assimilation I (serine pathway)
1. RXN-2802
   2 H2O + Acetyl-CoA => CoA + Glyoxalate + 5 H+  (cytosol)

Benzoate degradation
1. 4-Hydroxybenzoate,Nadph:Oxygen Oxidoreductase (3-Hydroxylating), EC 1.14.13.2, 1.14.13.33
   NADPH + O2 + H+ + 4-Hydroxybenzoate => Protocatechuate + H2O + NADP  (cytosol)

NAD/NADH phosphorylation and dephosphorylation
1. ATP:NADH 2'-phosphotransferase, EC 2.7.1.86
   ATP + NADH => NADPH + ADP + H+  (cytosol)

Fatty acid biosynthesis
1. Palmitate:CoA ligase (AMP-forming), EC 6.2.1.3
   ATP + CoA + Palmitate => PPi + AMP + H+ + Palmitoyl-CoA  (cytosol)

L-proline biosynthesis II (from arginine)
1. L-Citrulline N5-carbamoyldihydrolase, EC 3.5.1.20
   H2O + 2 H+ + Citrulline => CO2 + NH3 + Ornithine  (cytosol)

C4 photosynthetic carbon assimilation cycle, NAD-ME type
1. L-alanine transport via diffusion (extracellular to periplasm)
   L-Alanine [extracellular] => L-Alanine [cytosol]